Organism: Desulfocurvibacter africanus sub africanus Walvis Bay, genome GCF_000212675.2 (Thermodesulfobacteriota); 13 of 21 orthologous groups of one pathway present.

- TufA, Translation elongation factor EF-Tu, a GTPase (COG0050): DESAF_RS01135 (WP_014258449.1, 397 aa)
- Pth, Peptidyl-tRNA hydrolase (COG0193; EC 3.1.1.29): DESAF_RS13475 (WP_014260697.1, 207 aa)
  an N-acyl-L-alpha-aminoacyl-tRNA + H2O = an N-acyl-L-amino acid + a tRNA + H(+)
- PrfA, Protein chain release factor RF1 (COG0216): DESAF_RS01170 (WP_005988078.1, 357 aa)
- Efp, Translation elongation factor P (EF-P)/translation initiation factor 5A (eIF-5A) (COG0231): DESAF_RS15075 (WP_014260965.1, 185 aa)
- Tsf, Translation elongation factor EF-Ts (COG0264): DESAF_RS00855 (WP_014258399.1, 293 aa)
- InfC, Translation initiation factor IF-3 (COG0290): DESAF_RS04025 (WP_005986236.1, 175 aa)
- InfA, Translation initiation factor IF-1 (COG0361): DESAF_RS11350 (WP_005984815.1, 72 aa), DESAF_RS14240 (WP_005983993.1, 71 aa)
- FusA, Translation elongation factor EF-G, a GTPase (COG0480): DESAF_RS11000 (WP_014260258.1, 690 aa), DESAF_RS14050 (WP_014260792.1, 685 aa), DESAF_RS15565 (WP_014261047.1, 683 aa)
- InfB, Translation initiation factor IF-2, a GTPase (COG0532): DESAF_RS18750 (WP_014261621.1, 1058 aa)
- PrfB, Protein chain release factor PrfB (COG1186): DESAF_RS13540 (WP_014260705.1, 368 aa), DESAF_RS19040 (WP_014261672.1, 148 aa)
- eRF1, Peptide chain release factor 1 (eRF1) (COG1503): DESAF_RS04770 (WP_014259120.1, 385 aa)
- SelB, Selenocysteine-specific translation elongation factor SelB (COG3276): DESAF_RS00350 (WP_014258311.1, 634 aa)
- PrfC, Peptide chain release factor RF-3 (COG4108): DESAF_RS09500 (WP_027367421.1, 531 aa)
Not found in this genome: SUI1 (COG0023), SUI2 (COG1093), GCD2 (COG1184), GCD7 (COG1601), TIF6 (COG1976), EFB1 (COG2092), TEF1 (COG5256), GCD11 (COG5257)

Pathway or system: Translation factors.
